Clusters of the STRING functional association network
Organism: Halomonas sp. Soap

Mixed, incl. Rescue of stalled ribosome, and MmeI-like, DNA-methyltransferase domain: AQU82242.1 (Hypothetical protein); AQU82243.1 (ATPase); AQU82246.1 (SAM-dependent methyltransferase); AQU82250.1 (TIGR02687 family protein); AQU82251.1 (TIGR02688 family protein)
DNA restriction-modification system, and HsdM N-terminal domain: AQU81273.1 (Restriction endonuclease subunit M); AQU81274.1 (Hypothetical protein); AQU81276.1 (Hypothetical protein); AQU85018.1 (DEAD/DEAH box helicase); AQU82444.1 (Restriction endonuclease subunit R); AQU82448.1 (Hypothetical protein); AQU85128.1 (Restriction endonuclease subunit M)
Mixed, incl. RecF-like, and Domain of unknown function DUF4357: AQU82441.1 (Hypothetical protein); AQU82442.1 (Hypothetical protein); AQU82443.1 (Hypothetical protein); AQU82445.1 (Hypothetical protein); AQU82446.1 (Endonuclease); AQU82447.1 (Hypothetical protein)
Predicted AAA-ATPase, and Protein of unknown function DUF1566: AQU81230.1 (Hypothetical protein); AQU81368.1 (Hypothetical protein); AQU81369.1 (Hypothetical protein); AQU81525.1 (Hypothetical protein); AQU82453.1 (Hypothetical protein)
Mostly uncharacterized, incl. AAA domain, group 15, and SH3-like domain, bacterial-type: B2G49_08570 (IS110 family transposase); AQU82653.1 (Hypothetical protein); AQU82654.1 (Transposase); AQU82655.1 (Hypothetical protein); AQU85137.1 (Hypothetical protein); AQU85138.1 (Hypothetical protein); AQU82656.1 (Hypothetical protein); AQU82657.1 (Hypothetical protein); AQU82658.1 (Hypothetical protein); AQU82659.1 (Hypothetical protein); AQU82660.1 (DNA helicase UvrD); AQU82661.1 (ATP-dependent endonuclease); AQU82662.1 (Integrase)
Mixed, incl. Domain of unknown function (DUF4440), and Transposition, DNA-mediated: B2G49_08570 (IS110 family transposase); AQU82653.1 (Hypothetical protein); AQU82654.1 (Transposase); AQU82655.1 (Hypothetical protein); AQU85137.1 (Hypothetical protein); AQU85138.1 (Hypothetical protein); AQU82656.1 (Hypothetical protein)
Mixed, incl. AAA domain, group 15, and SH3-like domain, bacterial-type: AQU82657.1 (Hypothetical protein); AQU82658.1 (Hypothetical protein); AQU82659.1 (Hypothetical protein); AQU82660.1 (DNA helicase UvrD); AQU82661.1 (ATP-dependent endonuclease)
Mixed, incl. Toxin-antitoxin complex, and Antitoxin Xre-like, helix-turn-helix domain: AQU81613.1 (Hypothetical protein); AQU81614.1 (Antitoxin); AQU82238.1 (Hypothetical protein); AQU82239.1 (Hypothetical protein); AQU82240.1 (Hypothetical protein); AQU85115.1 (Transposase); AQU82241.1 (Transcriptional regulator); AQU82252.1 (Hypothetical protein); AQU82253.1 (Hypothetical protein); AQU82254.1 (Hypothetical protein); AQU82255.1 (Hypothetical protein); AQU82256.1 (Hypothetical protein); AQU82257.1 (Hypothetical protein); AQU82258.1 (Hypothetical protein); AQU82259.1 (Hypothetical protein); AQU82260.1 (Hypothetical protein); AQU82261.1 (Type I-F CRISPR-associated protein Csy3); AQU82262.1 (Type I-F CRISPR-associated endoribonuclease Cas6/Csy4); AQU82263.1 (Hypothetical protein); AQU82267.1 (Hypothetical protein); AQU82268.1 (Hypothetical protein); AQU82269.1 (Hypothetical protein); AQU82270.1 (Hypothetical protein); AQU82647.1 (Prevent-host-death protein); AQU82648.1 (Txe/YoeB family addiction module toxin); AQU82983.1 (phosphoribosyl-AMP cyclohydrolase); AQU85172.1 (Endonuclease); AQU83084.1 (AsnC family transcriptional regulator); B2G49_11670 (Short-chain dehydrogenase/reductase); AQU83259.1 (Addiction module toxin RelE); AQU83260.1 (Transcriptional regulator); AQU83262.1 (Transcriptional regulator); AQU83420.1 (Antitoxin); rnz (Toxin YoeB); AQU83422.1 (Addiction module protein); AQU83423.1 (Prevent-host-death protein); AQU83424.1 (Hypothetical protein); AQU83425.1 (Transporter); AQU83426.1 (Hypothetical protein); AQU83427.1 (Hypothetical protein); AQU83428.1 (Hypothetical protein); AQU83429.1 (ATP-binding protein); AQU83962.1 (Tat pathway signal protein); AQU83964.1 (Pantothenate permease); AQU83965.1 (Hypothetical protein); AQU84067.1 (DUF1338 domain-containing protein)
Mixed, incl. Toxin-antitoxin complex, and Antitoxin Xre-like, helix-turn-helix domain: AQU81613.1 (Hypothetical protein); AQU81614.1 (Antitoxin); AQU82263.1 (Hypothetical protein); AQU82267.1 (Hypothetical protein); AQU82268.1 (Hypothetical protein); AQU82269.1 (Hypothetical protein); AQU82270.1 (Hypothetical protein); AQU82647.1 (Prevent-host-death protein); AQU82648.1 (Txe/YoeB family addiction module toxin); AQU82983.1 (phosphoribosyl-AMP cyclohydrolase); AQU85172.1 (Endonuclease); AQU83084.1 (AsnC family transcriptional regulator); AQU83259.1 (Addiction module toxin RelE); AQU83260.1 (Transcriptional regulator); AQU83262.1 (Transcriptional regulator); AQU83420.1 (Antitoxin); rnz (Toxin YoeB); AQU83422.1 (Addiction module protein); AQU83423.1 (Prevent-host-death protein); AQU83424.1 (Hypothetical protein); AQU83425.1 (Transporter); AQU83426.1 (Hypothetical protein); AQU83427.1 (Hypothetical protein); AQU83428.1 (Hypothetical protein); AQU83429.1 (ATP-binding protein); AQU83962.1 (Tat pathway signal protein); AQU83964.1 (Pantothenate permease); AQU83965.1 (Hypothetical protein); AQU84067.1 (DUF1338 domain-containing protein)
Mixed, incl. Toxin-antitoxin complex, and Carbon fixation: AQU82647.1 (Prevent-host-death protein); AQU82648.1 (Txe/YoeB family addiction module toxin); AQU83259.1 (Addiction module toxin RelE); AQU83260.1 (Transcriptional regulator); AQU83262.1 (Transcriptional regulator); AQU83420.1 (Antitoxin); AQU83422.1 (Addiction module protein); AQU83423.1 (Prevent-host-death protein); AQU83424.1 (Hypothetical protein); AQU83425.1 (Transporter); AQU83426.1 (Hypothetical protein); AQU83427.1 (Hypothetical protein); AQU83428.1 (Hypothetical protein); AQU83429.1 (ATP-binding protein); AQU84067.1 (DUF1338 domain-containing protein)
YefM-like superfamily, and Toxin YoeB: AQU82647.1 (Prevent-host-death protein); AQU82648.1 (Txe/YoeB family addiction module toxin); AQU83420.1 (Antitoxin); AQU83422.1 (Addiction module protein); AQU83423.1 (Prevent-host-death protein)
Mixed, incl. Carbon fixation, and Aspartic peptidase, active site: AQU83425.1 (Transporter); AQU83426.1 (Hypothetical protein); AQU83427.1 (Hypothetical protein); AQU83428.1 (Hypothetical protein); AQU83429.1 (ATP-binding protein)
Mixed, incl. Antitoxin Xre-like, helix-turn-helix domain, and RES domain: AQU81613.1 (Hypothetical protein); AQU81614.1 (Antitoxin); AQU82263.1 (Hypothetical protein); AQU82267.1 (Hypothetical protein); AQU82268.1 (Hypothetical protein); AQU82269.1 (Hypothetical protein); AQU82270.1 (Hypothetical protein); AQU82983.1 (phosphoribosyl-AMP cyclohydrolase); AQU83962.1 (Tat pathway signal protein); AQU83964.1 (Pantothenate permease); AQU83965.1 (Hypothetical protein)
Antitoxin Xre-like, helix-turn-helix domain, and RES domain: AQU81613.1 (Hypothetical protein); AQU81614.1 (Antitoxin); AQU82263.1 (Hypothetical protein); AQU82268.1 (Hypothetical protein); AQU82269.1 (Hypothetical protein); AQU82270.1 (Hypothetical protein)
Mixed, incl. Response to virus, and DNA integration: AQU82238.1 (Hypothetical protein); AQU82239.1 (Hypothetical protein); AQU82240.1 (Hypothetical protein); AQU85115.1 (Transposase); AQU82241.1 (Transcriptional regulator); AQU82252.1 (Hypothetical protein); AQU82253.1 (Hypothetical protein); AQU82254.1 (Hypothetical protein); AQU82255.1 (Hypothetical protein); AQU82256.1 (Hypothetical protein); AQU82257.1 (Hypothetical protein); AQU82258.1 (Hypothetical protein); AQU82259.1 (Hypothetical protein); AQU82260.1 (Hypothetical protein); AQU82261.1 (Type I-F CRISPR-associated protein Csy3); AQU82262.1 (Type I-F CRISPR-associated endoribonuclease Cas6/Csy4); B2G49_11670 (Short-chain dehydrogenase/reductase)
Mixed, incl. Regulation of cell shape, and Cell division: AQU85008.1 (tRNA (adenosine(37)-N6)-threonylcarbamoyltransferase complex dimerizat); AQU81457.1 (Peptidase M23); AQU81743.1 (AAA family ATPase); murI (Glutamate racemase); trmA (tRNA (uridine(54)-C5)-methyltransferase TrmA); AQU81757.1 (Aminotransferase); AQU81874.1 (Hypothetical protein); AQU81877.1 (Hypothetical protein); AQU81880.1 (Hypothetical protein); AQU81882.1 (Hypothetical protein); B2G49_04280 (Transposase); AQU81884.1 (Hypothetical protein); B2G49_04295 (IS30 family transposase); AQU81922.1 (Alanine racemase); AQU81991.1 (tRNA (adenosine(37)-N6)-threonylcarbamoyltransferase complex ATPase su); murA (UDP-N-acetylglucosamine 1-carboxyvinyltransferase); AQU82048.1 (Transporter); AQU82051.1 (LppC family lipoprotein); rsmI (16S rRNA (cytidine(1402)-2'-O)-methyltransferase); rsmH (16S rRNA (cytosine(1402)-N(4))-methyltransferase); ftsL (Cell division protein FtsL); ftsI (Cell division protein); murE (UDP-N-acetylmuramoyl-L-alanyl-D-glutamate--2, 6-diaminopimelate ligase); murF (UDP-N-acetylmuramoyl-tripeptide--D-alanyl-D- alanine ligase); mraY (phospho-N-acetylmuramoyl-pentapeptide- transferase); murD (UDP-N-acetylmuramoyl-L-alanine--D-glutamate ligase); murG (Putative lipid II flippase FtsW); murC (UDP-N-acetylmuramate--L-alanine ligase); ddl (D-alanine--D-alanine ligase); ftsQ (Cell division protein FtsQ); ftsA (Cell division protein FtsA); ftsZ (Cell division protein FtsZ); murB (UDP-N-acetylenolpyruvoylglucosamine reductase); AQU85121.1 (Peptidase M23); mrdB (Rod shape-determining protein RodA); mrdA (Penicillin-binding protein 2); mpl (UDP-N-acetylmuramate:L-alanyl-gamma-D-glutamyl- meso-diaminopimelate l); mtgA (Monofunctional biosynthetic peptidoglycan transglycosylase); tsaD (tRNA (adenosine(37)-N6)-threonylcarbamoyltransferase complex transfera); AQU83317.1 (Alanine racemase); ftsB (Cell division protein FtsB); AQU83364.1 (threonylcarbamoyl-AMP synthase); AQU85186.1 (Phosphatase); AQU83365.1 (Hypothetical protein); mnmC (tRNA 5-methylaminomethyl-2-thiouridine biosynthesis bifunctional prote); AQU83405.1 (Penicillin-binding protein); tsaC (tRNA threonylcarbamoyladenosine biosynthesis protein RimN); AQU83582.1 (Alanine dehydrogenase); AQU83594.1 (Cell division protein FtsX); ftsE (Cell division ATP-binding protein FtsE); AQU85209.1 (16S rRNA (guanine(966)-N(2))-methyltransferase RsmD); AQU83597.1 (Cell division protein ZapB); AQU84529.1 (Peptidase S41); AQU84530.1 (Peptidase M23); AQU84868.1 (Glycine oxidase ThiO); AQU84994.1 (Sporulation protein)
Mixed, incl. Response to virus, and Response to inorganic substance: AQU82252.1 (Hypothetical protein); AQU82253.1 (Hypothetical protein); AQU82254.1 (Hypothetical protein); AQU82255.1 (Hypothetical protein); AQU82256.1 (Hypothetical protein); AQU82257.1 (Hypothetical protein); AQU82258.1 (Hypothetical protein); AQU82259.1 (Hypothetical protein); AQU82260.1 (Hypothetical protein); AQU82261.1 (Type I-F CRISPR-associated protein Csy3); AQU82262.1 (Type I-F CRISPR-associated endoribonuclease Cas6/Csy4)
Mixed, incl. Response to virus, and Response to inorganic substance: AQU82257.1 (Hypothetical protein); AQU82258.1 (Hypothetical protein); AQU82259.1 (Hypothetical protein); AQU82260.1 (Hypothetical protein); AQU82261.1 (Type I-F CRISPR-associated protein Csy3); AQU82262.1 (Type I-F CRISPR-associated endoribonuclease Cas6/Csy4)
Regulation of cell shape, and Reproduction: AQU81457.1 (Peptidase M23); AQU81743.1 (AAA family ATPase); murI (Glutamate racemase); trmA (tRNA (uridine(54)-C5)-methyltransferase TrmA); AQU81874.1 (Hypothetical protein); AQU81877.1 (Hypothetical protein); AQU81880.1 (Hypothetical protein); AQU81882.1 (Hypothetical protein); B2G49_04280 (Transposase); AQU81884.1 (Hypothetical protein); B2G49_04295 (IS30 family transposase); murA (UDP-N-acetylglucosamine 1-carboxyvinyltransferase); AQU82048.1 (Transporter); AQU82051.1 (LppC family lipoprotein); rsmI (16S rRNA (cytidine(1402)-2'-O)-methyltransferase); rsmH (16S rRNA (cytosine(1402)-N(4))-methyltransferase); ftsL (Cell division protein FtsL); ftsI (Cell division protein); murE (UDP-N-acetylmuramoyl-L-alanyl-D-glutamate--2, 6-diaminopimelate ligase); murF (UDP-N-acetylmuramoyl-tripeptide--D-alanyl-D- alanine ligase); mraY (phospho-N-acetylmuramoyl-pentapeptide- transferase); murD (UDP-N-acetylmuramoyl-L-alanine--D-glutamate ligase); murG (Putative lipid II flippase FtsW); murC (UDP-N-acetylmuramate--L-alanine ligase); ddl (D-alanine--D-alanine ligase); ftsQ (Cell division protein FtsQ); ftsA (Cell division protein FtsA); ftsZ (Cell division protein FtsZ); murB (UDP-N-acetylenolpyruvoylglucosamine reductase); AQU85121.1 (Peptidase M23); mrdB (Rod shape-determining protein RodA); mrdA (Penicillin-binding protein 2); mpl (UDP-N-acetylmuramate:L-alanyl-gamma-D-glutamyl- meso-diaminopimelate l); mtgA (Monofunctional biosynthetic peptidoglycan transglycosylase); ftsB (Cell division protein FtsB); AQU83405.1 (Penicillin-binding protein); AQU83594.1 (Cell division protein FtsX); ftsE (Cell division ATP-binding protein FtsE); AQU85209.1 (16S rRNA (guanine(966)-N(2))-methyltransferase RsmD); AQU83597.1 (Cell division protein ZapB); AQU84529.1 (Peptidase S41); AQU84530.1 (Peptidase M23); AQU84994.1 (Sporulation protein)
Uncharacterized: AQU82252.1 (Hypothetical protein); AQU82253.1 (Hypothetical protein); AQU82254.1 (Hypothetical protein); AQU82255.1 (Hypothetical protein); AQU82256.1 (Hypothetical protein)
Regulation of cell shape, and Cell division site: AQU81743.1 (AAA family ATPase); murI (Glutamate racemase); trmA (tRNA (uridine(54)-C5)-methyltransferase TrmA); AQU81874.1 (Hypothetical protein); AQU81877.1 (Hypothetical protein); AQU81880.1 (Hypothetical protein); AQU81882.1 (Hypothetical protein); B2G49_04280 (Transposase); AQU81884.1 (Hypothetical protein); B2G49_04295 (IS30 family transposase); murA (UDP-N-acetylglucosamine 1-carboxyvinyltransferase); AQU82048.1 (Transporter); AQU82051.1 (LppC family lipoprotein); rsmI (16S rRNA (cytidine(1402)-2'-O)-methyltransferase); rsmH (16S rRNA (cytosine(1402)-N(4))-methyltransferase); ftsL (Cell division protein FtsL); ftsI (Cell division protein); murE (UDP-N-acetylmuramoyl-L-alanyl-D-glutamate--2, 6-diaminopimelate ligase); murF (UDP-N-acetylmuramoyl-tripeptide--D-alanyl-D- alanine ligase); mraY (phospho-N-acetylmuramoyl-pentapeptide- transferase); murD (UDP-N-acetylmuramoyl-L-alanine--D-glutamate ligase); murG (Putative lipid II flippase FtsW); murC (UDP-N-acetylmuramate--L-alanine ligase); ddl (D-alanine--D-alanine ligase); ftsQ (Cell division protein FtsQ); ftsA (Cell division protein FtsA); ftsZ (Cell division protein FtsZ); murB (UDP-N-acetylenolpyruvoylglucosamine reductase); mrdB (Rod shape-determining protein RodA); mrdA (Penicillin-binding protein 2); mpl (UDP-N-acetylmuramate:L-alanyl-gamma-D-glutamyl- meso-diaminopimelate l); mtgA (Monofunctional biosynthetic peptidoglycan transglycosylase); ftsB (Cell division protein FtsB); AQU83405.1 (Penicillin-binding protein); AQU84994.1 (Sporulation protein)
Mixed, incl. Mu transposase, C-terminal, and Sigma-54 interaction domain, ATP-binding site 1: AQU82238.1 (Hypothetical protein); AQU82239.1 (Hypothetical protein); AQU82240.1 (Hypothetical protein); AQU85115.1 (Transposase); AQU82241.1 (Transcriptional regulator)
Mixed, incl. Aromatic amino acid transport, and Transposition, DNA-mediated: AQU81234.1 (Hypothetical protein); AQU81358.1 (EamA family transporter); AQU81360.1 (4-oxalocrotonate tautomerase); AQU81361.1 (Derived by automated computational analysis using gene prediction meth); AQU81362.1 (Hypothetical protein); AQU81511.1 (IS110 family transposase); AQU81512.1 (Hypothetical protein); AQU81513.1 (Hypothetical protein); AQU81514.1 (Hypothetical protein); AQU81515.1 (Hypothetical protein); AQU81517.1 (EamA family transporter); AQU81563.1 (Hypothetical protein); AQU85050.1 (Hypothetical protein); AQU81645.1 (Xanthine/uracil/vitamin C permease); AQU81960.1 (Hypothetical protein); AQU82166.1 (IS110 family transposase); AQU82171.1 (Hypothetical protein); AQU82174.1 (Ornithine cyclodeaminase); AQU82175.1 (Short-chain fatty acid transporter); AQU82177.1 (EamA family transporter); AQU82215.1 (Hypothetical protein); AQU82216.1 (XRE family transcriptional regulator); AQU84010.1 (TetR family transcriptional regulator); AQU84057.1 (Hypothetical protein); AQU84426.1 (Acyloxyacyl hydrolase); AQU84427.1 (Hypothetical protein); AQU84940.1 (Hypothetical protein); AQU84941.1 (Hypothetical protein)
Mixed, incl. Purine nucleobase transport, and Transposition, DNA-mediated: AQU81234.1 (Hypothetical protein); AQU81511.1 (IS110 family transposase); AQU81512.1 (Hypothetical protein); AQU81513.1 (Hypothetical protein); AQU81514.1 (Hypothetical protein); AQU81515.1 (Hypothetical protein); AQU81563.1 (Hypothetical protein); AQU85050.1 (Hypothetical protein); AQU81645.1 (Xanthine/uracil/vitamin C permease); AQU81960.1 (Hypothetical protein); AQU82166.1 (IS110 family transposase); AQU84010.1 (TetR family transcriptional regulator); AQU84057.1 (Hypothetical protein); AQU84426.1 (Acyloxyacyl hydrolase); AQU84427.1 (Hypothetical protein); AQU84940.1 (Hypothetical protein); AQU84941.1 (Hypothetical protein)
Mixed, incl. Purine nucleobase transport, and META domain: AQU81234.1 (Hypothetical protein); AQU81563.1 (Hypothetical protein); AQU85050.1 (Hypothetical protein); AQU81645.1 (Xanthine/uracil/vitamin C permease); AQU81960.1 (Hypothetical protein); AQU82166.1 (IS110 family transposase); AQU84010.1 (TetR family transcriptional regulator); AQU84057.1 (Hypothetical protein); AQU84426.1 (Acyloxyacyl hydrolase); AQU84427.1 (Hypothetical protein); AQU84940.1 (Hypothetical protein); AQU84941.1 (Hypothetical protein)
Mixed, incl. DEDD transposase family, and Permease family: AQU81234.1 (Hypothetical protein); AQU81645.1 (Xanthine/uracil/vitamin C permease); AQU82166.1 (IS110 family transposase); AQU84010.1 (TetR family transcriptional regulator); AQU84057.1 (Hypothetical protein)
Peptidoglycan biosynthesis, and Cell division site: AQU81874.1 (Hypothetical protein); AQU81877.1 (Hypothetical protein); AQU81880.1 (Hypothetical protein); AQU81882.1 (Hypothetical protein); B2G49_04280 (Transposase); AQU81884.1 (Hypothetical protein); B2G49_04295 (IS30 family transposase); murA (UDP-N-acetylglucosamine 1-carboxyvinyltransferase); rsmH (16S rRNA (cytosine(1402)-N(4))-methyltransferase); ftsL (Cell division protein FtsL); ftsI (Cell division protein); murE (UDP-N-acetylmuramoyl-L-alanyl-D-glutamate--2, 6-diaminopimelate ligase); murF (UDP-N-acetylmuramoyl-tripeptide--D-alanyl-D- alanine ligase); mraY (phospho-N-acetylmuramoyl-pentapeptide- transferase); murD (UDP-N-acetylmuramoyl-L-alanine--D-glutamate ligase); murG (Putative lipid II flippase FtsW); murC (UDP-N-acetylmuramate--L-alanine ligase); ddl (D-alanine--D-alanine ligase); ftsQ (Cell division protein FtsQ); ftsA (Cell division protein FtsA); ftsZ (Cell division protein FtsZ); murB (UDP-N-acetylenolpyruvoylglucosamine reductase); mrdB (Rod shape-determining protein RodA); mrdA (Penicillin-binding protein 2); mpl (UDP-N-acetylmuramate:L-alanyl-gamma-D-glutamyl- meso-diaminopimelate l); mtgA (Monofunctional biosynthetic peptidoglycan transglycosylase); ftsB (Cell division protein FtsB); AQU84994.1 (Sporulation protein)
Mixed, incl. META domain, and External side of plasma membrane: AQU81563.1 (Hypothetical protein); AQU85050.1 (Hypothetical protein); AQU81960.1 (Hypothetical protein); AQU84940.1 (Hypothetical protein); AQU84941.1 (Hypothetical protein)
Mixed, incl. Transposition, DNA-mediated, and One carbon pool by folate: AQU81511.1 (IS110 family transposase); AQU81512.1 (Hypothetical protein); AQU81513.1 (Hypothetical protein); AQU81514.1 (Hypothetical protein); AQU81515.1 (Hypothetical protein)
Mixed, incl. Aromatic amino acid transport, and Benzoate transport: AQU81358.1 (EamA family transporter); AQU81360.1 (4-oxalocrotonate tautomerase); AQU81361.1 (Derived by automated computational analysis using gene prediction meth); AQU81362.1 (Hypothetical protein); AQU81517.1 (EamA family transporter); AQU82215.1 (Hypothetical protein); AQU82216.1 (XRE family transcriptional regulator)
Vancomycin resistance, and Mur ligase, C-terminal: AQU81874.1 (Hypothetical protein); AQU81877.1 (Hypothetical protein); AQU81880.1 (Hypothetical protein); AQU81882.1 (Hypothetical protein); B2G49_04280 (Transposase); AQU81884.1 (Hypothetical protein); B2G49_04295 (IS30 family transposase); murE (UDP-N-acetylmuramoyl-L-alanyl-D-glutamate--2, 6-diaminopimelate ligase); murF (UDP-N-acetylmuramoyl-tripeptide--D-alanyl-D- alanine ligase); mraY (phospho-N-acetylmuramoyl-pentapeptide- transferase); murD (UDP-N-acetylmuramoyl-L-alanine--D-glutamate ligase); murG (Putative lipid II flippase FtsW); murC (UDP-N-acetylmuramate--L-alanine ligase); ddl (D-alanine--D-alanine ligase); ftsA (Cell division protein FtsA); ftsZ (Cell division protein FtsZ); mpl (UDP-N-acetylmuramate:L-alanyl-gamma-D-glutamyl- meso-diaminopimelate l)
Mixed, incl. YjgF/YER057c/UK114 family, and AsnC-type HTH domain: AQU81688.1 (Transcriptional regulator); AQU81941.1 (Sodium:proline symporter); AQU81942.1 (Reactive intermediate/imine deaminase); AQU81943.1 (D-aminoacylase); AQU81944.1 (Transcriptional regulator); AQU81945.1 (Amino acid deaminase); AQU82715.1 (Derived by automated computational analysis using gene prediction meth); AQU85144.1 (Hypothetical protein); AQU82716.1 (Translation initiation inhibitor); AQU83330.1 (Hypothetical protein); AQU83331.1 (AsnC family transcriptional regulator); AQU83934.1 (AsnC family transcriptional regulator); acdS (1-aminocyclopropane-1-carboxylate deaminase); B2G49_18665 (DNA-binding response regulator); AQU84435.1 (Transcriptional regulator); AQU84438.1 (Nuclease PIN); AQU84439.1 (Hypothetical protein); AQU84441.1 (AsnC family transcriptional regulator); AQU84442.1 (Transcriptional regulator); AQU84443.1 (Hypothetical protein); AQU84444.1 (Hypothetical protein)
Mixed, incl. YjgF/YER057c/UK114 family, and Amidohydrolase 3: AQU81941.1 (Sodium:proline symporter); AQU81942.1 (Reactive intermediate/imine deaminase); AQU81943.1 (D-aminoacylase); AQU81944.1 (Transcriptional regulator); AQU81945.1 (Amino acid deaminase); AQU82715.1 (Derived by automated computational analysis using gene prediction meth); AQU85144.1 (Hypothetical protein); AQU82716.1 (Translation initiation inhibitor); AQU83934.1 (AsnC family transcriptional regulator); acdS (1-aminocyclopropane-1-carboxylate deaminase); B2G49_18665 (DNA-binding response regulator)
Mur ligase, C-terminal, and Glycosylation: murE (UDP-N-acetylmuramoyl-L-alanyl-D-glutamate--2, 6-diaminopimelate ligase); murF (UDP-N-acetylmuramoyl-tripeptide--D-alanyl-D- alanine ligase); mraY (phospho-N-acetylmuramoyl-pentapeptide- transferase); murD (UDP-N-acetylmuramoyl-L-alanine--D-glutamate ligase); murG (Putative lipid II flippase FtsW); murC (UDP-N-acetylmuramate--L-alanine ligase); ddl (D-alanine--D-alanine ligase)
Mixed, incl. Amidohydrolase 3, and RpiR-like, SIS domain: AQU81941.1 (Sodium:proline symporter); AQU81942.1 (Reactive intermediate/imine deaminase); AQU81943.1 (D-aminoacylase); AQU81944.1 (Transcriptional regulator); AQU81945.1 (Amino acid deaminase)
Cro/C1-type helix-turn-helix domain, and AsnC-type HTH domain: AQU84435.1 (Transcriptional regulator); AQU84441.1 (AsnC family transcriptional regulator); AQU84442.1 (Transcriptional regulator); AQU84443.1 (Hypothetical protein); AQU84444.1 (Hypothetical protein)
Mostly uncharacterized, incl. Transcription regulator HTH, AsnC-type, conserved site, and Entericidin A/B: AQU81847.1 (Hypothetical protein); AQU81849.1 (Hypothetical protein); lgt (Prolipoprotein diacylglyceryl transferase); AQU82039.1 (DUF1043 domain-containing protein); zapE (Cell division protein ZapE); AQU83789.1 (Hypothetical protein); AQU83790.1 (ArsR family transcriptional regulator); AQU84123.1 (AsnC family transcriptional regulator); AQU84125.1 (Hypothetical protein); AQU84364.1 (Hypothetical protein); AQU84365.1 (Hypothetical protein); AQU84366.1 (Hypothetical protein); AQU84368.1 (Hypothetical protein); AQU84369.1 (Hypothetical protein); AQU84752.1 (Alpha/beta hydrolase); AQU84753.1 (Entericidin)
Mixed, incl. Transcription regulator HTH, AsnC-type, conserved site, and Entericidin A/B: AQU81847.1 (Hypothetical protein); AQU81849.1 (Hypothetical protein); lgt (Prolipoprotein diacylglyceryl transferase); AQU82039.1 (DUF1043 domain-containing protein); zapE (Cell division protein ZapE); AQU83789.1 (Hypothetical protein); AQU83790.1 (ArsR family transcriptional regulator); AQU84123.1 (AsnC family transcriptional regulator); AQU84125.1 (Hypothetical protein); AQU84752.1 (Alpha/beta hydrolase); AQU84753.1 (Entericidin)
